9691 (GEMsforTrophicLevels): C5-branched dibasic acid metabolism
Organism: Panthera pardus
8 reactions and 4 genes.

reaction | equation | compartment | EC | gene rule | PMID
HMR_8664 | (3S)-citramalyl-CoA <=> H2O + itaconyl-CoA | mitochondria | 4.2.1.56 | - | -
HMR_8662 | CoA + GTP + itaconate <=> GDP + itaconyl-CoA + Pi | mitochondria | 6.2.1.5 | (SUCLG1 and SUCLG2) or ((ENSPPRG00000010467 or SUCLA2) and SUCLG1) | -
HMR_8663 | ADP + itaconyl-CoA + Pi <=> ATP + CoA + itaconate | mitochondria | 6.2.1.5 | (SUCLG1 and SUCLG2) or ((ENSPPRG00000010467 or SUCLA2) and SUCLG1) | -
HMR_8665 | (3S)-citramalyl-CoA <=> H2O + mesaconyl-CoA | mitochondria | 4.2.1.56 | - | -
HMR_8667 | ADP + mesaconyl-CoA + Pi <=> ATP + CoA + mesaconate | mitochondria | 6.2.1.5 | (SUCLG1 and SUCLG2) or ((ENSPPRG00000010467 or SUCLA2) and SUCLG1) | -
HMR_8668 | CoA + GTP + mesaconate <=> GDP + mesaconyl-CoA + Pi | mitochondria | 6.2.1.5 | (SUCLG1 and SUCLG2) or ((ENSPPRG00000010467 or SUCLA2) and SUCLG1) | -
HMR_8669 | H2O + mesaconyl-CoA => acetyl-CoA + pyruvate | mitochondria | - | - | -
HMR_8666 | (3S)-citramalyl-CoA => acetyl-CoA + pyruvate | mitochondria | 4.1.3.25 | - | -

Genes: SUCLG1, SUCLG2, ENSPPRG00000010467, SUCLA2